MapMan bin: Vesicle trafficking > endocytic trafficking > Retromer-mediated protein recycling > BLOC-1 regulatory complex > component BLOS1
Species: Populus trichocarpa
Database: MapMan bin assignment (PLAZA 5.0)
Identifier: 22.4.2.4.1
Parent bin: Vesicle trafficking > endocytic trafficking > Retromer-mediated protein recycling > BLOC-1 regulatory complex

Genes assigned to this bin (1):
- LOC127904211 (biogenesis of lysosome-related organelles complex 1 subunit 1)
